MapMan bin: Vesicle trafficking > endocytic trafficking > ESCRT-mediated sorting > ESCRT-regulatory factor (ISTL)
Species: Oryza sativa Kitaake
Database: MapMan bin assignment (PLAZA 5.0)
Identifier: 22.4.1.5
Parent bin: Vesicle trafficking > endocytic trafficking > ESCRT-mediated sorting

Genes assigned to this bin (10):
OsKitaake01g296400, OsKitaake03g116400, OsKitaake03g310400, OsKitaake06g259400, OsKitaake03g116500, OsKitaake02g047300, OsKitaake03g116300, OsKitaake08g050600, OsKitaake01g284000, OsKitaake09g187100
